Enzyme classification > EC_3 hydrolases > EC_3.2 glycosylase
Carica papaya, MapMan bin assignment (PLAZA 5.0)

Identifier: 50.3.2
Parent bin: Enzyme classification > EC_3 hydrolases

Genes assigned to this bin (142):
- Cpa.g.c25278.3
- Cpa.g.c27928.2
- Cpa.g.c28309.1
- Cpa.g.c28540
- Cpa.g.c28829
- Cpa.g.c29746.1
- Cpa.g.c29840
- Cpa.g.c31192
- Cpa.g.c32583
- Cpa.g.c34124.1
- Cpa.g.c35388
- Cpa.g.c44131
- Cpa.g.c44757
- Cpa.g.c44847
- Cpa.g.c46650
- Cpa.g.sc1.109
- Cpa.g.sc1.110
- Cpa.g.sc1.407
- Cpa.g.sc10.230
- Cpa.g.sc10.242
- Cpa.g.sc10.250
- Cpa.g.sc10.252
- Cpa.g.sc103.83
- Cpa.g.sc103.85
- Cpa.g.sc103.88
- Cpa.g.sc103.89
- Cpa.g.sc103.90
- Cpa.g.sc107.107
- Cpa.g.sc107.108
- Cpa.g.sc108.28
- Cpa.g.sc1107.1
- Cpa.g.sc112.57
- Cpa.g.sc1124.1
- Cpa.g.sc113.13
- Cpa.g.sc116.16
- Cpa.g.sc116.17
- Cpa.g.sc12.214
- Cpa.g.sc12.252
- Cpa.g.sc120.1
- Cpa.g.sc120.2
- Cpa.g.sc120.8
- Cpa.g.sc125.10
- Cpa.g.sc127.9
- Cpa.g.sc129.18
- Cpa.g.sc132.21
- Cpa.g.sc136.8
- Cpa.g.sc1398.1
- Cpa.g.sc14.219
- Cpa.g.sc146.54
- Cpa.g.sc148.14
- Cpa.g.sc151.22
- Cpa.g.sc151.35
- Cpa.g.sc157.32
- Cpa.g.sc17.152
- Cpa.g.sc179.28
- Cpa.g.sc180.28
- Cpa.g.sc189.36
- Cpa.g.sc19.225
- Cpa.g.sc2.377
- Cpa.g.sc2.378
- Cpa.g.sc203.3
- Cpa.g.sc203.4
- Cpa.g.sc23.144
- Cpa.g.sc24.44
- Cpa.g.sc245.5
- Cpa.g.sc25.48
- Cpa.g.sc250.3
- Cpa.g.sc250.4
- Cpa.g.sc250.6
- Cpa.g.sc250.7
- Cpa.g.sc259.7
- Cpa.g.sc26.161
- Cpa.g.sc2646.1
- Cpa.g.sc27.199
- Cpa.g.sc27.80
- Cpa.g.sc28.110
- Cpa.g.sc28.7
- Cpa.g.sc28.9
- Cpa.g.sc29.126
- Cpa.g.sc29.51
- Cpa.g.sc3.108
- Cpa.g.sc3.250
- Cpa.g.sc3.438
- Cpa.g.sc32.24
- Cpa.g.sc333.3
- Cpa.g.sc36.69
- Cpa.g.sc37.20
- Cpa.g.sc37.67
- Cpa.g.sc444.2
- Cpa.g.sc444.3
- Cpa.g.sc444.5
- Cpa.g.sc46.17
- Cpa.g.sc48.187
- Cpa.g.sc48.188
- Cpa.g.sc48.193
- Cpa.g.sc48.57
- Cpa.g.sc486.2
- Cpa.g.sc49.124
- Cpa.g.sc49.125
- Cpa.g.sc49.126
- Cpa.g.sc49.127
- Cpa.g.sc49.128
- Cpa.g.sc50.155
- Cpa.g.sc51.146
- Cpa.g.sc51.147
- Cpa.g.sc51.93
- Cpa.g.sc56.98
- Cpa.g.sc561.1
- Cpa.g.sc561.2
- Cpa.g.sc57.18
- Cpa.g.sc6.275
- Cpa.g.sc6.30
- Cpa.g.sc62.143
- Cpa.g.sc64.6
- Cpa.g.sc64.7
- Cpa.g.sc65.36
- Cpa.g.sc66.80
- Cpa.g.sc67.12
- Cpa.g.sc69.53
- Cpa.g.sc69.65
- Cpa.g.sc69.66
- Cpa.g.sc69.86
- Cpa.g.sc70.69
- Cpa.g.sc70.70
- Cpa.g.sc70.71
- Cpa.g.sc71.57
- Cpa.g.sc733.1
- Cpa.g.sc774.1
- Cpa.g.sc78.32
- Cpa.g.sc8.110
- Cpa.g.sc80.122
- Cpa.g.sc80.123
- Cpa.g.sc80.124
- Cpa.g.sc81.143
- Cpa.g.sc82.42
- Cpa.g.sc83.28
- Cpa.g.sc84.113
- Cpa.g.sc88.6
- Cpa.g.sc9.114
- Cpa.g.sc9.230
- Cpa.g.sc91.73
- Cpa.g.sc95.2
